Pathway: N-Glycan biosynthesis - Ostrea edulis (European flat oyster)
KEGG pathway oed00510
Organism: Ostrea edulis (European flat oyster) (Eukaryotes > Animals > other Protostomes > Mollusks)
Genes are placed on KEGG's reference pathway by orthology. The organism may not use every step.
Class: Metabolism > Glycan biosynthesis and metabolism

N-glycans or asparagine-linked glycans are major constituents of glycoproteins in eukaryotes. N-glycans are covalently attached to asparagine with the consensus sequence of Asn-X-Ser/Thr by an N-glycosidic bond, GlcNAc b1- Asn. Biosynthesis of N-glycans begins on the cytoplasmic face of the ER membrane with the transferase reaction of UDP-GlcNAc and the lipid-like precursor P-Dol (dolichol phosphate) to generate GlcNAc a1- PP-Dol. After sequential addition of monosaccharides by ALG glycosyltransferases, the N-glycan precursor is attached by the OST (oligosaccharyltransferase) complex to the polypeptide chain that is being synthesized and translocated through the ER membrane. The protein-bound N-glycan precursor is subsequently trimmed, extended, and modified in the ER and Golgi by a complex series of reactions catalyzed by membrane-bound glycosidases and glycosyltransferases. N-glycans thus synthesized are classified into three types: high-mannose type, complex type, and hybrid type. Defects in N-glycan biosynthesis lead to a variety of human diseases known as congenital disorders of glycosylation.

## N-glycan precursor trimming (module M00073, complete in this genome)
1) (Glc)3 (GlcNAc)2 (Man)9 (Asn)1 => (Glc)2 (GlcNAc)2 (Man)9 (Asn)1. H2O + G00009 <=> beta-D-Glucose + G00171 (R05979, EC 3.2.1.106). Catalysed by mannosyl-oligosaccharide glucosidase: 125657813, 125659439.
2) (Glc)2 (GlcNAc)2 (Man)9 (Asn)1 => (Glc)1 (GlcNAc)2 (Man)9 (Asn)1. H2O + G00171 <=> D-Glucose + G00010 (R05980, EC 3.2.1.207). Catalysed by mannosyl-oligosaccharide alpha-1,3-glucosidase: 125650094.
3) (Glc)1 (GlcNAc)2 (Man)9 (Asn)1 => (GlcNAc)2 (Man)9 (Asn)1. H2O + G00010 <=> D-Glucose + G00011 (R05981, EC 3.2.1.207). Catalysed by mannosyl-oligosaccharide alpha-1,3-glucosidase: 125650094.
4) (GlcNAc)2 (Man)9 (Asn)1 => (GlcNAc)2 (Man)8 (Asn)1. H2O + G00011 <=> D-Mannose + G10694 (R06722, EC 3.2.1.209). Catalysed by endoplasmic reticulum Man9GlcNAc2 1,2-alpha-mannosidase: 125678329.
5) (GlcNAc)2 (Man)8 (Asn)1 => (GlcNAc)2 (Man)5 (Asn)1. G10694 + 3 H2O <=> G00012 + 3 D-Mannose (R12479, EC 3.2.1.113). Catalysed by mannosyl-oligosaccharide alpha-1,2-mannosidase: 125673750.

## N-glycan precursor biosynthesis (module M00055, partly present)
1) Dolichyl phosphate => N-Acetyl-D-glucosaminyldiphosphodolichol. UDP-N-acetyl-alpha-D-glucosamine + Dolichyl phosphate <=> UMP + N-Acetyl-D-glucosaminyldiphosphodolichol (R05969, EC 2.7.8.15). Catalysed by UDP-N-acetylglucosamine--dolichyl-phosphate N-acetylglucosaminephosphotransferase: 125682549.
2) N-Acetyl-D-glucosaminyldiphosphodolichol => N,N'-Chitobiosyldiphosphodolichol. UDP-N-acetyl-D-glucosamine + N-Acetyl-D-glucosaminyldiphosphodolichol <=> UDP + N,N'-Chitobiosyldiphosphodolichol (R05970, EC 2.4.1.141). Catalysed by beta-1,4-N-acetylglucosaminyltransferase: 125668807.
3) N,N'-Chitobiosyldiphosphodolichol => (GlcNAc)2 (Man)1 (PP-Dol)1. GDP-D-mannose + N,N'-Chitobiosyldiphosphodolichol <=> GDP + G00003 (R05972, EC 2.4.1.142). Catalysed by beta-1,4-mannosyltransferase: 125671994.
4) (GlcNAc)2 (Man)1 (PP-Dol)1 => (GlcNAc)2 (Man)2 (PP-Dol)1. GDP-D-mannose + G00003 <=> GDP + G00004 (R05973, EC 2.4.1.132). Catalysed by alpha-1,3/alpha-1,6-mannosyltransferase: 125667890.
5) (GlcNAc)2 (Man)2 (PP-Dol)1 => (GlcNAc)2 (Man)3 (PP-Dol)1. GDP-D-mannose + G00004 <=> GDP + G00005 (R06238, EC 2.4.1.257). Catalysed by alpha-1,3/alpha-1,6-mannosyltransferase: 125667890.
6) (GlcNAc)2 (Man)3 (PP-Dol)1 => (GlcNAc)2 (Man)4 (PP-Dol)1. G00005 + GDP-D-mannose <=> G10526 + GDP (R06127, EC 2.4.1.131). Catalysed by alpha-1,2-mannosyltransferase: 125681210.
7) (GlcNAc)2 (Man)4 (PP-Dol)1 => (GlcNAc)2 (Man)5 (PP-Dol)1. G10526 + GDP-D-mannose <=> G00006 + GDP (R06128, EC 2.4.1.131). Catalysed by alpha-1,2-mannosyltransferase: 125681210.
8) (GlcNAc)2 (Man)5 (PP-Dol)1 => (GlcNAc)2 (Man)6 (PP-Dol)1. Dolichyl phosphate D-mannose + G00006 <=> Dolichyl phosphate + G10595 (R06258, EC 2.4.1.258). Catalysed by alpha-1,3-mannosyltransferase: 125664535.
9) (GlcNAc)2 (Man)6 (PP-Dol)1 => (GlcNAc)2 (Man)7 (PP-Dol)1. Dolichyl phosphate D-mannose + G10595 <=> Dolichyl phosphate + G10596 (R06259, EC 2.4.1.259). Catalysed by alpha-1,2-mannosyltransferase: 130050363.
10) (GlcNAc)2 (Man)7 (PP-Dol)1 => (GlcNAc)2 (Man)8 (PP-Dol)1. Dolichyl phosphate D-mannose + G10596 <=> Dolichyl phosphate + G10597 (R06260, EC 2.4.1.260). Catalysed by alpha-1,6-mannosyltransferase: 125654018.
11) (GlcNAc)2 (Man)8 (PP-Dol)1 => (GlcNAc)2 (Man)9 (PP-Dol)1. Dolichyl phosphate D-mannose + G10597 <=> Dolichyl phosphate + G00007 (R06261, EC 2.4.1.261). Catalysed by alpha-1,2-mannosyltransferase: 130050363.
12) From the substrate of step 1: Dolichyl phosphate => Dolichyl beta-D-glucosyl phosphate. UDP-glucose + Dolichyl phosphate <=> UDP + Dolichyl beta-D-glucosyl phosphate (R01005, EC 2.4.1.117). Catalysed by dolichyl-phosphate beta-glucosyltransferase: 125680402.
13) Dolichyl beta-D-glucosyl phosphate + (GlcNAc)2 (Man)9 (PP-Dol)1 => (Glc)1 (GlcNAc)2 (Man)9 (PP-Dol)1. Dolichyl D-glucosyl phosphate + G00007 <=> Dolichyl phosphate + G10598 (R06262, EC 2.4.1.267). Catalysed by alpha-1,3-glucosyltransferase: 125668228.
14) (Glc)1 (GlcNAc)2 (Man)9 (PP-Dol)1 => (Glc)2 (GlcNAc)2 (Man)9 (PP-Dol)1. Dolichyl D-glucosyl phosphate + G10598 <=> Dolichyl phosphate + G10599 (R06263, EC 2.4.1.265). Catalysed by alpha-1,3-glucosyltransferase: 125647616.
15) (Glc)2 (GlcNAc)2 (Man)9 (PP-Dol)1 => (Glc)3 (GlcNAc)2 (Man)9 (PP-Dol)1. Dolichyl D-glucosyl phosphate + G10599 <=> Dolichyl phosphate + G00008 (R06264, EC 2.4.1.256). Catalysed by alpha-1,2-glucosyltransferase: 125654861.

## N-glycan biosynthesis, complex type (module M00075, partly present)
1) (GlcNAc)3 (Man)5 (Asn)1 => (GlcNAc)3 (Man)3 (Asn)1. G00013 + 2 H2O <=> G00014 + 2 alpha-D-Mannose (R05984, EC 3.2.1.114). Catalysed by alpha-mannosidase II: 125652552, 125652850, 125667404, 125670941.
2) (GlcNAc)3 (Man)3 (Asn)1 => (GlcNAc)4 (Man)3 (Asn)1. UDP-N-acetyl-D-glucosamine + G00014 <=> UDP + G00015 (R05985, EC 2.4.1.143). Catalysed by alpha-1,6-mannosyl-glycoprotein beta-1,2-N-acetylglucosaminyltransferase: 125659013.
3) (GlcNAc)4 (Man)3 (Asn)1 => (GlcNAc)5 (Man)3 (Asn)1. Reaction R05986. No gene is listed for this step.
4) From the product of step 2: (GlcNAc)4 (Man)3 (Asn)1 => (GlcNAc)5 (Man)3 (Asn)1. UDP-N-acetyl-D-glucosamine + G00015 <=> UDP + G00020 (R05987, EC 2.4.1.145). Catalysed by alpha-1,3-mannosylglycoprotein beta-1,4-N-acetylglucosaminyltransferase A/B: 125651412, 125680531.
5) (GlcNAc)5 (Man)3 (Asn)1 => (GlcNAc)6 (Man)3 (Asn)1. UDP-N-acetyl-D-glucosamine + G00020 <=> UDP + G00021 (R05991, EC 2.4.1.155). Catalysed by alpha-1,3(6)-mannosylglycoprotein beta-1,6-N-acetyl-glucosaminyltransferase: 125678948.
6) (GlcNAc)6 (Man)3 (Asn)1 => (GlcNAc)7 (Man)3 (Asn)1. UDP-N-acetyl-D-glucosamine + G00021 <=> UDP + G00022 (R05992, EC 2.4.1.201). Catalysed by alpha-1,3-mannosylglycoprotein beta-1,4-N-acetylglucosaminyltransferase C: 125646402.
7) From the product of step 2: (GlcNAc)4 (Man)3 (Asn)1 => Core fucose. GDP-L-fucose + G00015 <=> GDP + Core fucose (R05988, EC 2.4.1.68). Catalysed by glycoprotein 6-alpha-L-fucosyltransferase: 125649700.
8) Core fucose => (Gal)2 (GlcNAc)4 (LFuc)1 (Man)3 (Asn)1. 2 UDP-D-galactose + Core fucose <=> 2 UDP + G00017 (R05989, EC 2.4.1.38). Catalysed by beta-1,4-galactosyltransferase 1: 125647206, 125671426, 125675745, 125675797, 130046572, 130052288, 130052339; beta-1,4-galactosyltransferase 3: 125646956, 125652820, 125660427, 125676023, 125682227.
9) (Gal)2 (GlcNAc)4 (LFuc)1 (Man)3 (Asn)1 => DS 3. Reaction R05990. No gene is listed for this step.

## Further reactions
(Glc)3 (GlcNAc)2 (Man)9 (PP-Dol)1 + Protein asparagine => Dolichyl diphosphate + (Glc)3 (GlcNAc)2 (Man)9 (Asn)1. Protein asparagine + G00008 <=> Dolichyl diphosphate + G00009 (R05976, EC 2.4.99.18). Catalysed by dolichyl-diphosphooligosaccharide---protein glycosyltransferase: 125646075, 125646233; dolichyl-diphosphooligosaccharide---protein glycosyltransferase subunit 1 (ribophorin I): 125654489; dolichyl-diphosphooligosaccharide---protein glycosyltransferase subunit 2 (ribophorin II): 125646799; dolichyl-diphosphooligosaccharide---protein glycosyltransferase subunit DDOST/WBP1: 125663748; dolichyl-diphosphooligosaccharide---protein glycosyltransferase subunit MAGT1/TUSC3: 125679947; oligosaccharyltransferase complex subunit OSTC: 125681246; dolichyl-diphosphooligosaccharide--protein glycosyltransferase subunit KCP2: 125652067.
Dolichol => Dolichyl phosphate. CTP + Dolichol <=> CDP + Dolichyl phosphate (R01018, EC 2.7.1.108). Catalysed by dolichol kinase: 125651848.
GDP-mannose + Dolichyl phosphate => Dolichyl phosphate D-mannose. GDP-mannose + Dolichyl phosphate <=> GDP + Dolichyl phosphate D-mannose (R01009, EC 2.4.1.83). Catalysed by dolichol-phosphate mannosyltransferase: 125649201; dolichol phosphate-mannose biosynthesis regulatory protein: 125678542; dolichol-phosphate mannosyltransferase subunit 3: 125654499.
(GlcNAc)2 (Man)5 (Asn)1 => (GlcNAc)3 (Man)5 (Asn)1. UDP-N-acetyl-D-glucosamine + G00012 <=> UDP + G00013 (R05983, EC 2.4.1.101). Catalysed by alpha-1,3-mannosyl-glycoprotein beta-1,2-N-acetylglucosaminyltransferase: 125661706.
Dolichyl diphosphate => Dolichyl phosphate. Dolichyl diphosphate + H2O <=> Dolichyl phosphate + Orthophosphate (R01004, EC 3.6.1.43). Catalysed by dolichyldiphosphatase: 125680849.
Polyprenol => Dolichol. Dolichol + NADP+ <=> Polyprenol + NADPH + H+ (R12299, EC 1.3.1.94). Catalysed by 3-oxo-5-alpha-steroid 4-dehydrogenase 3 / polyprenol reductase: 125679288.
Polyprenol => ditrans,polycis-Polyprenal. Polyprenol + NAD+ <=> ditrans,polycis-Polyprenal + NADH + H+ (R13402, EC 1.1.1.441). Catalysed by polyprenol dehydrogenase [NAD(P)H]: 125683164.
ditrans,polycis-Polyprenal => Dolichal. Dolichal + NADP+ <=> ditrans,polycis-Polyprenal + NADPH + H+ (R13444, EC 1.3.1.94). Catalysed by 3-oxo-5-alpha-steroid 4-dehydrogenase 3 / polyprenol reductase: 125679288.
Dolichal => Dolichol. Dolichol + NADP+ <=> Dolichal + NADPH + H+ (R13403, EC 1.1.1.441). Catalysed by polyprenol dehydrogenase [NAD(P)H]: 125683164.

## Interactions and regulation (reference wiring, genes placed by orthology)
125678329 [MAN1B] is linked to 125673750 [MAN1A_C] (relation type not given).
125673750 [MAN1A_C] is linked to 125661706 [MGAT1] (relation type not given).

## Compounds on the reference map, across all species
GDP-mannose; Dolichyl phosphate; Dolichol; Dolichyl diphosphate; Dolichyl beta-D-glucosyl phosphate; Protein asparagine; Dolichyl phosphate D-mannose; Polyprenol; ditrans,polycis-Polyprenal; Dolichal; N-Acetyl-D-glucosaminyldiphosphodolichol; N,N'-Chitobiosyldiphosphodolichol; (GlcNAc)2 (Man)1 (PP-Dol)1; (GlcNAc)2 (Man)2 (PP-Dol)1; (GlcNAc)2 (Man)3 (PP-Dol)1; (GlcNAc)2 (Man)5 (PP-Dol)1; (GlcNAc)2 (Man)9 (PP-Dol)1; (Glc)3 (GlcNAc)2 (Man)9 (PP-Dol)1; (Glc)3 (GlcNAc)2 (Man)9 (Asn)1; (Glc)1 (GlcNAc)2 (Man)9 (Asn)1; (GlcNAc)2 (Man)9 (Asn)1; (GlcNAc)2 (Man)5 (Asn)1; (GlcNAc)3 (Man)5 (Asn)1; (GlcNAc)3 (Man)3 (Asn)1; (GlcNAc)4 (Man)3 (Asn)1; Core fucose; (Gal)2 (GlcNAc)4 (LFuc)1 (Man)3 (Asn)1; DS 3; (GlcNAc)5 (Man)3 (Asn)1; (GlcNAc)5 (Man)3 (Asn)1; (GlcNAc)6 (Man)3 (Asn)1; (GlcNAc)7 (Man)3 (Asn)1; (Glc)2 (GlcNAc)2 (Man)9 (Asn)1; (GlcNAc)2 (Man)4 (PP-Dol)1; (GlcNAc)2 (Man)6 (PP-Dol)1; (GlcNAc)2 (Man)7 (PP-Dol)1; (GlcNAc)2 (Man)8 (PP-Dol)1; (Glc)1 (GlcNAc)2 (Man)9 (PP-Dol)1; (Glc)2 (GlcNAc)2 (Man)9 (PP-Dol)1; (GlcNAc)2 (Man)8 (Asn)1

## Modules complete in this genome
N-glycan precursor trimming (M00073)

## Related pathways
Fructose and mannose metabolism; Other glycan degradation; Various types of N-glycan biosynthesis; Mannose type O-glycan biosynthesis; Amino sugar and nucleotide sugar metabolism; Glycosaminoglycan biosynthesis - keratan sulfate; Glycosylphosphatidylinositol (GPI)-anchor biosynthesis; Terpenoid backbone biosynthesis
